S-adenosyl-L-methionine biosynthesis in Pontibacter indicus

Class: Amino-acid biosynthesis. Proteins placed by automatic annotation (unreviewed entries).

Sub-pathway: S-adenosyl-L-methionine from L-methionine
Step 1 of 1: methionine adenosyltransferase (EC 2.5.1.6). Genes: metK (SAMN05444128_2413, A0A1R3XJ35)
  L-methionine + ATP + H2O = S-adenosyl-L-methionine + phosphate + diphosphate [RHEA:21080]
